# Protein modification > phosphorylation > CMGC protein kinase superfamily > protein kinase (RCK)

Organism: Ananas comosus
Source: MapMan bin assignment (PLAZA 5.0)

Genes assigned to this bin (3):
- Aco017027
- Aco017361
- Aco019467

Identifier: 18.4.3.7
Parent bin: Protein modification > phosphorylation > CMGC protein kinase superfamily
